RNA processing > RNA surveillance > non-canonical RNA decapping and decay > exoribonuclease (RAT1/XRN2)
Hordeum vulgare, MapMan bin assignment (PLAZA 5.0)

Identifier: 16.4.3.2
Parent bin: RNA processing > RNA surveillance > non-canonical RNA decapping and decay

Genes assigned to this bin (1):
- Horvu_MOREX_3H01G504300
